Striated Muscle Contraction

Organism: Danio rerio
Source: Reactome R-DRE-390522; GO: muscle filament sliding (GO:0030049)

Inferred computationally, by protein orthology, from the curated human pathway; names of forms and residue numbers follow that pathway's proteins.

Parent pathway: Muscle contraction

References, PMID: 13175187, 15173218, 13165697, 15173217

Steps in order:

(1) Calcium Binds Troponin-C
Reaction: Inactive Sarcomere Protein Complex + 4 Ca2+ -> Calcium Bound Sarcomere Protein Complex
Takes place in: cytosol
Where:
  Inactive Sarcomere Protein Complex = complex of M Disk Complex, Thin Filament, Myosin Complex, Z Disk Complex
  M Disk Complex = complex of mybpc2a, Ghost homologue of TTN
  Thin Filament = complex of Tropomodulin, Tropomyosin, alpha Actin Chain, DMD, Troponin Complex, Ghost homologue of NEB
  Tropomodulin = any of TMOD2, TMOD4
  Tropomyosin = any of TPM1, tpm4b, TPM2
  Troponin Complex = complex of Troponin T, Troponin C, Troponin I
  Troponin T = any of tnnt2a, tnnt3b, TNNT1
  Troponin C = any of tnnc2.1, Homologues of TNNC1
  Homologues of TNNC1 = any of tnnc1b, tnnc1a
  Troponin I = any of Homologues of TNNI3, tnni2a.1, tnni1b(1-187)
  Homologues of TNNI3 = any of tnni1c, tnni1b(2-210), tnni1d
  Myosin Complex = complex of 4 Myosin Light Chain, 2 MYH6
  Myosin Light Chain = any of mylz3, MYL4, myl2a
  Z Disk Complex = complex of desma, Alpha-actinin, viml(2-466), Ghost homologue of TTN, TCAP
  Alpha-actinin = any of actn2b, actn3b
  Calcium Bound Sarcomere Protein Complex = complex of Thin Filament With Troponin Bound Calcium, M Disk Complex, Myosin Complex, Z Disk Complex
  Thin Filament With Troponin Bound Calcium = complex of Tropomodulin, Tropomyosin, alpha Actin Chain, DMD, Calcium:Troponin Complex, Ghost homologue of NEB
  Calcium:Troponin Complex = complex of Troponin C:Calcium Complex, Troponin T, Troponin I
  Troponin C:Calcium Complex = complex of 4 Ca2+, Troponin C
References, PMID: 10747208
Next: step 2

(2) Myosin Binds ATP
Reaction: Calcium Bound Sarcomere Protein Complex + 2 ATP -> ATP:Calcium Bound Sarcomere Protein Complex
Takes place in: cytosol
Where:
  ATP:Calcium Bound Sarcomere Protein Complex = complex of Thin Filament With Troponin Bound Calcium, ATP Bound Myosin Complex, M Disk Complex, Z Disk Complex
  ATP Bound Myosin Complex = complex of 4 Myosin Light Chain, 2 MYH6, 2 ATP
References, PMID: 10747208
Next: step 3

(3) ATP Hydrolysis By Myosin
Reaction: ATP:Calcium Bound Sarcomere Protein Complex -> ADP:Calcium Bound Sarcomere Protein Complex + 2 Pi
Takes place in: cytosol
Catalysed by: Myosin Complex, myosin phosphatase activity (active unit: MYH6) (EC 3.1.3.16)
Where:
  ADP:Calcium Bound Sarcomere Protein Complex = complex of Thin Filament With Troponin Bound Calcium, M Disk Complex, ADP Bound Myosin Complex, Z Disk Complex
  ADP Bound Myosin Complex = complex of 4 Myosin Light Chain, 2 MYH6, 2 ADP
References, PMID: 10747208
Next: step 4

(4) Release Of ADP From Myosin
Reaction: ADP:Calcium Bound Sarcomere Protein Complex -> Calcium Bound Sarcomere Protein Complex + 2 ADP
Takes place in: cytosol
References, PMID: 10747208
Next: step 2

Participating genes (26): A0A0R4IM99, actn2b, actn3b, desma, dmd, mybpc2a, myh6, myl2a, myl4, mylz3, tcap, tmod2, tmod4, tnnc1a, tnnc1b, tnnc2.1, tnni1b, tnni1c, tnni1d, tnni2a.1, tnnt1, tnnt2a, tnnt3b, tpm1, tpm4b, viml